Pathway: Atrazine degradation - Nostoc sphaeroides
KEGG pathway nsh00791
Organism: Nostoc sphaeroides (Prokaryotes > Bacteria > Cyanobacteriota > Nostoc)
Projected from a reference pathway through KEGG orthologs, so not all of it need apply to this organism.
Class: Metabolism > Xenobiotics biodegradation and metabolism

[Reactions]
- Urea => CO2. Urea + H2O <=> CO2 + 2 Ammonia (R00131, EC 3.5.1.5). Catalysed by urease subunit alpha: GXM_03417; urease subunit beta: GXM_03418; urease subunit gamma: GXM_03419.
- Urea => HCO3-. Urea + 2 H2O <=> HCO3- + 2 Ammonia (R13420, EC 3.5.1.5). Catalysed by urease subunit alpha: GXM_03417; urease subunit beta: GXM_03418; urease subunit gamma: GXM_03419.
- 1-Carboxybiuret => Urea-1,3-dicarboxylate. 1-Carboxybiuret + H2O <=> Urea-1,3-dicarboxylate + Ammonia (R12333, EC 3.5.1.131). Catalysed by 1-carboxybiuret hydrolase: GXM_06212.
